EMBL GEMs Leptolyngbya boryana dg5: Purine metabolism
Organism: Leptolyngbya boryana dg5
3 reactions and 2 genes.
The model file names no subsystems; reactions are grouped by the subsystem or pathway that their identifiers have in BiGG, VMH, KEGG or MetaCyc, so a group may be only a fragment of its pathway.

- ATP + Deoxyadenosine => ADP + DAMP + H+ in the cytosol. Deoxyadenosine kinase (EC 2.7.1.76), no gene assigned.
- Guanosine + H2O => Guanine + D-Ribose in the cytosol. Gnnuc (EC 3.2.2.8), encoded by WP_017290498.1.
- ATP + IDP => ADP + ITP in the cytosol. Nucleoside diphosphate kinase  ATPIDP (EC 2.7.4.6), encoded by WP_017288913.1.